Organism: Kinneretia aquatilis. Proteins placed by automatic annotation (unreviewed entries).

Sub-pathway: L-histidine from 5-phospho-alpha-D-ribose 1-diphosphate
Step 1 of 9: ATP phosphoribosyltransferase (EC 2.4.2.17). Genes: hisG (C1O66_11490, A0A2N8L1X1)
  1-(5-phospho-beta-D-ribosyl)-ATP + diphosphate = 5-phospho-alpha-D-ribose 1-diphosphate + ATP [RHEA:18473]
Step 2 of 9: phosphoribosyl-ATP diphosphatase (EC 3.6.1.31). Genes: hisE (C1O66_10100, A0A2N8KWN2)
  1-(5-phospho-beta-D-ribosyl)-ATP + H2O = 1-(5-phospho-beta-D-ribosyl)-5'-AMP + diphosphate + H(+) [RHEA:22828]
Step 3 of 9: phosphoribosyl-AMP cyclohydrolase (EC 3.5.4.19); phosphoribosyl-ATP diphosphatase (EC 3.6.1.31). Genes: hisI (C1O66_10105, A0A2N8KWR0)
  1-(5-phospho-beta-D-ribosyl)-5'-AMP + H2O = 1-(5-phospho-beta-D-ribosyl)-5-[(5-phospho-beta-D-ribosylamino)methylideneamino]imidazole-4-carboxamide [RHEA:20049]
  1-(5-phospho-beta-D-ribosyl)-ATP + H2O = 1-(5-phospho-beta-D-ribosyl)-5'-AMP + diphosphate + H(+) [RHEA:22828]
Step 4 of 9: 1-(5-phosphoribosyl)-5-[(5-phosphoribosylamino)methylideneamino]imidazole-4-carboxamide isomerase (EC 5.3.1.16). Genes: hisA (C1O66_11450, A0A2N8KX84)
  1-(5-phospho-beta-D-ribosyl)-5-[(5-phospho-beta-D-ribosylamino)methylideneamino]imidazole-4-carboxamide = 5-[(5-phospho-1-deoxy-D-ribulos-1-ylimino)methylamino]-1-(5-phospho-beta-D-ribosyl)imidazole-4-carboxamide [RHEA:15469]
Step 5 of 9: imidazole glycerol-phosphate synthase (EC 4.3.2.10). Genes: C1O66_09715 (A0A2N8KWE5), hisF (C1O66_11445, A0A2N8KX93)
  5-[(5-phospho-1-deoxy-D-ribulos-1-ylimino)methylamino]-1-(5-phospho-beta-D-ribosyl)imidazole-4-carboxamide + L-glutamine = D-erythro-1-(imidazol-4-yl)glycerol 3-phosphate + 5-amino-1-(5-phospho-beta-D-ribosyl)imidazole-4-carboxamide + L-glutamate + H(+) [RHEA:24793]
Step 5 of 9: imidazole glycerol-phosphate synthase (EC 4.3.2.10); glutaminase (EC 3.5.1.2). Genes: hisH (C1O66_09710, A0A2N8KWC8), hisH (C1O66_11455, A0A2N8KX90)
  5-[(5-phospho-1-deoxy-D-ribulos-1-ylimino)methylamino]-1-(5-phospho-beta-D-ribosyl)imidazole-4-carboxamide + L-glutamine = D-erythro-1-(imidazol-4-yl)glycerol 3-phosphate + 5-amino-1-(5-phospho-beta-D-ribosyl)imidazole-4-carboxamide + L-glutamate + H(+) [RHEA:24793]
  L-glutamine + H2O = L-glutamate + NH4(+) [RHEA:15889]
Step 6 of 9: imidazoleglycerol-phosphate dehydratase (EC 4.2.1.19). Genes: hisB (C1O66_11460, A0A2N8KX87)
  D-erythro-1-(imidazol-4-yl)glycerol 3-phosphate = 3-(imidazol-4-yl)-2-oxopropyl phosphate + H2O [RHEA:11040]
Step 7 of 9: histidinol-phosphate transaminase (EC 2.6.1.9). Genes: hisC (C1O66_11465, A0A2N8KX85)
  L-histidinol phosphate + 2-oxoglutarate = 3-(imidazol-4-yl)-2-oxopropyl phosphate + L-glutamate [RHEA:23744]
Step 9 of 9: histidinol dehydrogenase (EC 1.1.1.23). Genes: hisD (C1O66_11485, A0A2N8KX91)
  L-histidinol + 2 NAD(+) + H2O = L-histidine + 2 NADH + 3 H(+) [RHEA:20641]

Not placed at a step:
Other members. Genes: hisZ (C1O66_08195, A0A2N8KVL9)

Pathway: L-histidine biosynthesis (amino-acid biosynthesis) in Kinneretia aquatilis.
